Pentose phosphate pathway in Pseudohaliea rubra DSM 19751
Subsystem of EMBL GEMs Pseudohaliea rubra DSM 19751, a genome-scale metabolic model of Pseudohaliea rubra DSM 19751. It holds 7 reactions and 6 genes.
The model file names no subsystems; reactions are grouped by the subsystem or pathway that their identifiers have in BiGG, VMH, KEGG or MetaCyc, so a group may be only a fragment of its pathway.

- Sedoheptulose 1,7-bisphosphate <-> Dihydroxyacetone phosphate + D-Erythrose 4-phosphate in the cytosol. Sedoheptulose 1,7-bisphosphate D-glyceraldehyde-3-phosphate-lyase (EC 4.1.2.13), encoded by WP_035517849.1.
- Glyceraldehyde 3-phosphate + Sedoheptulose 7-phosphate <-> D-Erythrose 4-phosphate + D-Fructose 6-phosphate in the cytosol. Transaldolase (EC 2.2.1.2), encoded by WP_035514347.1.
- D-Erythrose 4-phosphate + D-Xylulose 5-phosphate <-> D-Fructose 6-phosphate + Glyceraldehyde 3-phosphate in the cytosol. Transketolase (EC 2.2.1.1), encoded by WP_035515610.1.
- Alpha-D-Ribose 5-phosphate + D-Xylulose 5-phosphate <-> Glyceraldehyde 3-phosphate + Sedoheptulose 7-phosphate in the cytosol. Transketolase (EC 2.2.1.1), encoded by WP_035515610.1.
- D-Glucose 6-phosphate <-> Beta D glucose 6 phosphate in the cytosol. Glucose 6 phosphate isomerase (EC 5.3.1.9), encoded by WP_035516988.1.
- Alpha-D-Ribose 5-phosphate <-> D-Ribulose 5-phosphate in the cytosol. Ribose-5-phosphate isomerase (EC 5.3.1.6), encoded by WP_035515598.1.
- D-Ribulose 5-phosphate <-> D-Xylulose 5-phosphate in the cytosol. Ribulose 5-phosphate 3-epimerase (EC 5.1.3.1), encoded by WP_035517575.1.

Genes: WP_035517849.1, WP_035516988.1, WP_035517575.1, WP_035515598.1, WP_035514347.1, WP_035515610.1